EMBL GEMs Thermogemmatispora carboxidivorans PM5: Glycerolipid metabolism
Organism: Thermogemmatispora carboxidivorans PM5
3 reactions and 5 genes.
The model file names no subsystems; reactions are grouped by the subsystem or pathway that their identifiers have in BiGG, VMH, KEGG or MetaCyc, so a group may be only a fragment of its pathway.

reaction | equation | compartment | EC | gene rule | PMID
ALCD19y: Alcohol dehydrogenase  glycerol  NADP | D-Glyceraldehyde + H+ + NADPH => Glycerol + NADP+ | cytosol | 1.1.1.72 | WP_052889097.1 or WP_052889946.1 | -
DHAK: Dihydroxyacetone kinase | ATP + Dihydroxyacetone => ADP + Dihydroxyacetone phosphate + H+ | cytosol | 2.7.1.29 | WP_052890246.1 | -
GLYALDDr: D-Glyceraldehyde dehydrogenase | D-Glyceraldehyde + H2O + NAD+ => (R)-Glycerate + 2 H+ + NADH | cytosol | 1.2.1.3 | WP_052888881.1 or WP_052889683.1 | -

Genes: WP_052889097.1, WP_052889946.1, WP_052890246.1, WP_052888881.1, WP_052889683.1